AGORA2 Leptotrichia goodfellowii F0264: Ubiquinone and other terpenoid-quinone biosynthesis
Organism: Leptotrichia goodfellowii F0264
12 reactions.
Reactions are grouped by the subsystem they have in other AGORA2 strains.

reaction | equation | compartment | EC | gene rule | PMID
Hydroxybenzoate octaprenyltransferase | 4-hydroxybenzoate + all-trans-Octaprenyl diphosphate -> 3-Octaprenyl-4-hydroxybenzoate + Diphosphate | cytoplasm | 2.5.1.39 | - | -
Octaprenyl-hydroxybenzoate decarboxylase | 3-Octaprenyl-4-hydroxybenzoate + proton -> 2-Octaprenylphenol + Carbon dioxide | cytoplasm | 4.1.1.- | - | -
2-Octaprenylphenol hydroxylase (anaerobic) | 2-Octaprenylphenol + 2 ATP + 3 Water + Nicotinamide adenine dinucleotide -> 2-Octaprenyl-6-hydroxyphenol + 2 ADP + 3 proton + Nicotinamide adenine dinucleotide - reduced + 2 hydrogenphosphate | cytoplasm | - | - | -
2-octaprenyl-6-hydroxyphenol methylase | 2-Octaprenyl-6-hydroxyphenol + S-Adenosyl-L-methionine -> 2-Octaprenyl-6-methoxyphenol + S-Adenosyl-L-homocysteine + proton | cytoplasm | 2.1.1.222, 2.1.1.64 | - | -
2-octaprenyl-6-methoxyphenol hydroxylase (anaerobic) | 2-Octaprenyl-6-methoxyphenol + 2 ATP + 3 Water + Nicotinamide adenine dinucleotide -> 2-Octaprenyl-6-methoxy-1,4-benzoquinol + 2 ADP + 3 proton + Nicotinamide adenine dinucleotide - reduced + 2 hydrogenphosphate | cytoplasm | 1.14.13.- | - | -
2-Octaprenyl-6-methoxy-benzoquinol methylase | 2-Octaprenyl-6-methoxy-1,4-benzoquinol + S-Adenosyl-L-methionine -> 2-Octaprenyl-3-methyl-6-methoxy- 1,4-benzoquinol + S-Adenosyl-L-homocysteine + proton | cytoplasm | 2.1.1.201 | - | -
2-Octaprenyl-3-methyl-6-methoxy-1,4-benzoquinol hydroxylase (anaerobic) | 2-Octaprenyl-3-methyl-6-methoxy- 1,4-benzoquinol + 2 ATP + 3 Water + Nicotinamide adenine dinucleotide -> 2-Octaprenyl-3-methyl-5-hydroxy-6-methoxy-1,4-benzoquinol + 2 ADP + 3 proton + Nicotinamide adenine dinucleotide - reduced + 2 hydrogenphosphate | cytoplasm | 1.14.13.- | - | -
3-Dimethylubiquinonol 3-methyltransferase | 2-Octaprenyl-3-methyl-5-hydroxy-6-methoxy-1,4-benzoquinol + S-Adenosyl-L-methionine -> S-Adenosyl-L-homocysteine + proton + Ubiquinol-8 | cytoplasm | 2.1.1.64 | - | -
S-adenosylmethione:2-demthylmenaquinone methyltransferase (menaquinone 7), reversed | S-Adenosyl-L-homocysteine + proton + Menaquinone 7 -> 2-Demethylmenaquinone 7 + S-Adenosyl-L-methionine | cytoplasm | 2.1.1.163 | - | -
1,4-dihydroxy-2-naphthoate polyprenyltransferase | 2-Demethylmenaquinone 7 + Carbon dioxide + Nicotinamide adenine dinucleotide - reduced + Diphosphate -> 1,4-Dihydroxy-2-naphthoate + all-trans-Heptaprenyl diphosphate + Nicotinamide adenine dinucleotide | cytoplasm | 2.5.1.74 | - | -
1,4-dihydroxy-2-naphthoate octaprenyltransferase | 1,4-Dihydroxy-2-naphthoate + proton + all-trans-Octaprenyl diphosphate -> 2-Demethylmenaquinol 8 + Carbon dioxide + Diphosphate | cytoplasm | 2.5.1.74 | - | -
S-adenosylmethione:2-demthylmenaquinole methyltransferase (menaquinone 8) | 2-Demethylmenaquinol 8 + S-Adenosyl-L-methionine -> S-Adenosyl-L-homocysteine + proton + Menaquinol 8 | cytoplasm | 2.1.1.163 | - | -